Transport, Inner Membrane in Pandoraea thiooxydans ATSB16 (part 2 of 2)
Subsystem of EMBL GEMs Pandoraea thiooxydans ATSB16, a genome-scale metabolic model of Pandoraea thiooxydans ATSB16. It holds 163 reactions and 97 genes.
The model file names no subsystems; reactions are grouped by the subsystem or pathway that their identifiers have in BiGG, VMH, KEGG or MetaCyc, so a group may be only a fragment of its pathway.

88. Phosphatidate transport via ABC system (n-C14:1, periplasm)
   ATP [cytosol] + H2O [cytosol] + 1,2-ditetradec-7-enoyl-sn-glycerol 3-phosphate [cytosol] → ADP [cytosol] + H+ [cytosol] + Phosphate [cytosol] + 1,2-ditetradec-7-enoyl-sn-glycerol 3-phosphate [periplasm]
   Genes: WP_047212550.1 or WP_047214566.1

89. Phosphatidate transport via ABC system (n-C16:0, periplasm)
   ATP [cytosol] + H2O [cytosol] + 1,2-dihexadecanoyl-sn-glycerol 3-phosphate [cytosol] → ADP [cytosol] + H+ [cytosol] + Phosphate [cytosol] + 1,2-dihexadecanoyl-sn-glycerol 3-phosphate [periplasm]
   Genes: WP_047212550.1 or WP_047214566.1

90. Phosphatidate transport via ABC system (n-C16:1, periplasm)
   ATP [cytosol] + H2O [cytosol] + 1,2-dihexadec-9-enoyl-sn-glycerol 3-phosphate [cytosol] → ADP [cytosol] + H+ [cytosol] + Phosphate [cytosol] + 1,2-dihexadec-9-enoyl-sn-glycerol 3-phosphate [periplasm]
   Genes: WP_047212550.1 or WP_047214566.1

91. Phosphatidate transport via ABC system (n-C18:0, periplasm)
   ATP [cytosol] + H2O [cytosol] + 1,2-dioctadecanoyl-sn-glycerol 3-phosphate [cytosol] → ADP [cytosol] + H+ [cytosol] + Phosphate [cytosol] + 1,2-dioctadecanoyl-sn-glycerol 3-phosphate [periplasm]
   Genes: WP_047212550.1 or WP_047214566.1

92. Phosphatidate transport via ABC system (n-C18:1, periplasm)
   ATP [cytosol] + H2O [cytosol] + 1,2-dioctadec-11-enoyl-sn-glycerol 3-phosphate [cytosol] → ADP [cytosol] + H+ [cytosol] + Phosphate [cytosol] + 1,2-dioctadec-11-enoyl-sn-glycerol 3-phosphate [periplasm]
   Genes: WP_047212550.1 or WP_047214566.1

93. Phosphatidylethanolamine transport via ABC system (n-C12:0, periplasm)
   ATP [cytosol] + H2O [cytosol] + Phosphatidylethanolamine (didodecanoyl, n-C12:0) [cytosol] → ADP [cytosol] + H+ [cytosol] + Phosphate [cytosol] + Phosphatidylethanolamine (didodecanoyl, n-C12:0) [periplasm]
   Genes: WP_047212550.1 or WP_047214566.1

94. Phosphatidylethanolamine transport via ABC system (n-C14:0, periplasm)
   ATP [cytosol] + H2O [cytosol] + Phosphatidylethanolamine (ditetradecanoyl, n-C14:0) [cytosol] → ADP [cytosol] + H+ [cytosol] + Phosphate [cytosol] + Phosphatidylethanolamine (ditetradecanoyl, n-C14:0) [periplasm]
   Genes: WP_047212550.1 or WP_047214566.1

95. Phosphatidylethanolamine transport via ABC system (n-C14:1, periplasm)
   ATP [cytosol] + H2O [cytosol] + Phosphatidylethanolamine (ditetradec-7-enoyl, n-C14:1) [cytosol] → ADP [cytosol] + H+ [cytosol] + Phosphate [cytosol] + Phosphatidylethanolamine (ditetradec-7-enoyl, n-C14:1) [periplasm]
   Genes: WP_047212550.1 or WP_047214566.1

96. Phosphatidylethanolamine transport via ABC system (n-C16:0, periplasm)
   ATP [cytosol] + H2O [cytosol] + Phosphatidylethanolamine (dihexadecanoyl, n-C16:0) [cytosol] → ADP [cytosol] + H+ [cytosol] + Phosphate [cytosol] + Phosphatidylethanolamine (dihexadecanoyl, n-C16:0) [periplasm]
   Genes: WP_047212550.1 or WP_047214566.1

97. Phosphatidylethanolamine transport via ABC system (n-C16:1, periplasm)
   ATP [cytosol] + H2O [cytosol] + Phosphatidylethanolamine (dihexadec-9enoyl, n-C16:1) [cytosol] → ADP [cytosol] + H+ [cytosol] + Phosphate [cytosol] + Phosphatidylethanolamine (dihexadec-9enoyl, n-C16:1) [periplasm]
   Genes: WP_047212550.1 or WP_047214566.1

98. Phosphatidylethanolamine transport via ABC system (n-C18:0, periplasm)
   ATP [cytosol] + H2O [cytosol] + Phosphatidylethanolamine (dioctadecanoyl, n-C18:0) [cytosol] → ADP [cytosol] + H+ [cytosol] + Phosphate [cytosol] + Phosphatidylethanolamine (dioctadecanoyl, n-C18:0) [periplasm]
   Genes: WP_047212550.1 or WP_047214566.1

99. Phosphatidylethanolamine transport via ABC system (n-C18:1, periplasm)
   ATP [cytosol] + H2O [cytosol] + Phosphatidylethanolamine (dioctadec-11-enoyl, n-C18:1) [cytosol] → ADP [cytosol] + H+ [cytosol] + Phosphate [cytosol] + Phosphatidylethanolamine (dioctadec-11-enoyl, n-C18:1) [periplasm]
   Genes: WP_047212550.1 or WP_047214566.1

100. Phosphatidylglycerol transport via ABC system (n-C12:0, periplasm)
   ATP [cytosol] + H2O [cytosol] + Phosphatidylglycerol (didodecanoyl, n-C12:0) [cytosol] → ADP [cytosol] + H+ [cytosol] + Phosphate [cytosol] + Phosphatidylglycerol (didodecanoyl, n-C12:0) [periplasm]
   Genes: WP_047212550.1 or WP_047214566.1

101. Phosphatidylglycerol transport via ABC system (n-C14:0, periplasm)
   ATP [cytosol] + H2O [cytosol] + Phosphatidylglycerol (ditetradecanoyl, n-C14:0) [cytosol] → ADP [cytosol] + H+ [cytosol] + Phosphate [cytosol] + Phosphatidylglycerol (ditetradecanoyl, n-C14:0) [periplasm]
   Genes: WP_047212550.1 or WP_047214566.1

102. Phosphatidylglycerol transport via ABC system (n-C14:1, periplasm)
   ATP [cytosol] + H2O [cytosol] + Phosphatidylglycerol (ditetradec-7-enoyl, n-C14:1) [cytosol] → ADP [cytosol] + H+ [cytosol] + Phosphate [cytosol] + Phosphatidylglycerol (ditetradec-7-enoyl, n-C14:1) [periplasm]
   Genes: WP_047212550.1 or WP_047214566.1

103. Phosphatidylglycerol transport via ABC system (n-C16:0, periplasm)
   ATP [cytosol] + H2O [cytosol] + Phosphatidylglycerol (dihexadecanoyl, n-C16:0) [cytosol] → ADP [cytosol] + H+ [cytosol] + Phosphate [cytosol] + Phosphatidylglycerol (dihexadecanoyl, n-C16:0) [periplasm]
   Genes: WP_047212550.1 or WP_047214566.1

104. Phosphatidylglycerol transport via ABC system (n-C16:1, periplasm)
   ATP [cytosol] + H2O [cytosol] + Phosphatidylglycerol (dihexadec-9-enoyl, n-C16:1) [cytosol] → ADP [cytosol] + H+ [cytosol] + Phosphate [cytosol] + Phosphatidylglycerol (dihexadec-9-enoyl, n-C16:1) [periplasm]
   Genes: WP_047212550.1 or WP_047214566.1

105. Phosphatidylglycerol transport via ABC system (n-C18:0, periplasm)
   ATP [cytosol] + H2O [cytosol] + Phosphatidylglycerol (dioctadecanoyl, n-C18:0) [cytosol] → ADP [cytosol] + H+ [cytosol] + Phosphate [cytosol] + Phosphatidylglycerol (dioctadecanoyl, n-C18:0) [periplasm]
   Genes: WP_047212550.1 or WP_047214566.1

106. Phosphatidylglycerol transport via ABC system (n-C18:1, periplasm)
   ATP [cytosol] + H2O [cytosol] + Phosphatidylglycerol (dioctadec-11-enoyl, n-C18:1) [cytosol] → ADP [cytosol] + H+ [cytosol] + Phosphate [cytosol] + Phosphatidylglycerol (dioctadec-11-enoyl, n-C18:1) [periplasm]
   Genes: WP_047212550.1 or WP_047214566.1

107. Phosphatidylglycerophosphate transport via ABC system (n-C12:0, periplasm)
   ATP [cytosol] + H2O [cytosol] + Phosphatidylglycerophosphate (didodecanoyl, n-C12:0) [cytosol] → ADP [cytosol] + H+ [cytosol] + Phosphate [cytosol] + Phosphatidylglycerophosphate (didodecanoyl, n-C12:0) [periplasm]
   Genes: WP_047212550.1 or WP_047214566.1

108. Phosphatidylglycerophosphate transport via ABC system (n-C14:0, periplasm)
   ATP [cytosol] + H2O [cytosol] + Phosphatidylglycerophosphate (ditetradecanoyl, n-C14:0) [cytosol] → ADP [cytosol] + H+ [cytosol] + Phosphate [cytosol] + Phosphatidylglycerophosphate (ditetradecanoyl, n-C14:0) [periplasm]
   Genes: WP_047212550.1 or WP_047214566.1

109. Phosphatidylglycerophosphate transport via ABC system (n-C14:1, periplasm)
   ATP [cytosol] + H2O [cytosol] + Phosphatidylglycerophosphate (ditetradec-7-enoyl, n-C14:1) [cytosol] → ADP [cytosol] + H+ [cytosol] + Phosphate [cytosol] + Phosphatidylglycerophosphate (ditetradec-7-enoyl, n-C14:1) [periplasm]
   Genes: WP_047212550.1 or WP_047214566.1

110. Phosphatidylglycerophosphate transport via ABC system (n-C16:0, periplasm)
   ATP [cytosol] + H2O [cytosol] + Phosphatidylglycerophosphate (dihexadecanoyl, n-C16:0) [cytosol] → ADP [cytosol] + H+ [cytosol] + Phosphate [cytosol] + Phosphatidylglycerophosphate (dihexadecanoyl, n-C16:0) [periplasm]
   Genes: WP_047212550.1 or WP_047214566.1

111. Phosphatidylglycerophosphate transport via ABC system (n-C16:1, periplasm)
   ATP [cytosol] + H2O [cytosol] + Phosphatidylglycerophosphate (dihexadec-9-enoyl, n-C16:1) [cytosol] → ADP [cytosol] + H+ [cytosol] + Phosphate [cytosol] + Phosphatidylglycerophosphate (dihexadec-9-enoyl, n-C16:1) [periplasm]
   Genes: WP_047212550.1 or WP_047214566.1

112. Phosphatidylglycerophosphate transport via ABC system (n-C18:0, periplasm)
   ATP [cytosol] + H2O [cytosol] + Phosphatidylglycerophosphate (dioctadecanoyl, n-C18:0) [cytosol] → ADP [cytosol] + H+ [cytosol] + Phosphate [cytosol] + Phosphatidylglycerophosphate (dioctadecanoyl, n-C18:0) [periplasm]
   Genes: WP_047212550.1 or WP_047214566.1

113. Phosphatidylglycerophosphate transport via ABC system (n-C18:1, periplasm)
   ATP [cytosol] + H2O [cytosol] + Phosphatidylglycerophosphate (dioctadec-11-enoyl, n-C18:1) [cytosol] → ADP [cytosol] + H+ [cytosol] + Phosphate [cytosol] + Phosphatidylglycerophosphate (dioctadec-11-enoyl, n-C18:1) [periplasm]
   Genes: WP_047212550.1 or WP_047214566.1

114. L-phenylalanine reversible transport via proton symport (periplasm)
   H+ [periplasm] + L-Phenylalanine [periplasm] ⇌ H+ [cytosol] + L-Phenylalanine [cytosol]
   Genes: WP_047213152.1 or WP_047214222.1 or WP_047214621.1

115. Phosphate transport in via three Na+ symporter (periplasm)
   3 Sodium [periplasm] + Phosphate [periplasm] → 3 Sodium [cytosol] + Phosphate [cytosol]
   Genes: WP_072628671.1

116. H+/Propionate symporter (periplasm)
   H+ [periplasm] + Propionate (n-C3:0) [periplasm] → H+ [cytosol] + Propionate (n-C3:0) [cytosol]
   Genes: WP_047212430.1

117. Na+/Propionate symporter (periplasm)
   Sodium [periplasm] + Propionate (n-C3:0) [periplasm] → Sodium [cytosol] + Propionate (n-C3:0) [cytosol]
   Genes: WP_047212430.1

118. L-Prolinylglycine (Pro-Gly) transport via ABC system (periplasm)
   ATP [cytosol] + H2O [cytosol] + L-Prolinylglycine [periplasm] → ADP [cytosol] + H+ [cytosol] + Phosphate [cytosol] + L-Prolinylglycine [cytosol]

119. L-proline reversible transport via proton symport (periplasm)
   H+ [periplasm] + L-Proline [periplasm] ⇌ H+ [cytosol] + L-Proline [cytosol]
   Genes: WP_047212522.1 or WP_047214077.1 or WP_052892594.1

120. Putrescine transport via ABC system (periplasm), EC 3.6.3.31
   ATP [cytosol] + H2O [cytosol] + Putrescine [periplasm] → ADP [cytosol] + H+ [cytosol] + Phosphate [cytosol] + Putrescine [cytosol]
   Genes: WP_047214295.1 or (WP_047213606.1 and WP_047214293.1 and WP_047214295.1) or (WP_047212383.1 and WP_047213382.1 and WP_047213384.1 and WP_047216346.1) or (WP_047213380.1 and WP_047213382.1 and WP_047213384.1 and WP_047216346.1)

121. Pyruvate reversible transport via proton symport (periplasm)
   H+ [periplasm] + Pyruvate [periplasm] ⇌ H+ [cytosol] + Pyruvate [cytosol]
   Genes: WP_047212430.1

122. Pyruvate transport via sodium symport
   Sodium [periplasm] + Pyruvate [periplasm] → Sodium [cytosol] + Pyruvate [cytosol]
   Genes: WP_047212430.1

123. Shikimate transport in via proton symport (periplasm)
   H+ [periplasm] + Shikimate [periplasm] → H+ [cytosol] + Shikimate [cytosol]
   Genes: WP_047214732.1 or WP_083566761.1

124. Succinate transport via proton symport (2 H) (periplasm)
   2 H+ [periplasm] + Succinate [periplasm] → 2 H+ [cytosol] + Succinate [cytosol]
   Genes: WP_047214590.1

125. D Tartrate facilitated transport periplasm
   D-tartrate [periplasm] ⇌ D-tartrate [cytosol]

126. Taurine transport via ABC system (periplasm), EC 3.6.3.36
   ATP [cytosol] + H2O [cytosol] + Taurine [periplasm] → ADP [cytosol] + H+ [cytosol] + Phosphate [cytosol] + Taurine [cytosol]
   Genes: (WP_047213452.1 and WP_083566691.1 and WP_083566725.1) or (WP_047214717.1 and WP_047215310.1 and WP_052892620.1) or (WP_047214717.1 and WP_047215310.1 and WP_083566779.1) or (WP_047214717.1 and WP_083566779.1 and WP_083566885.1)

127. Toluene transport via diffusion
   Toluene [periplasm] ⇌ Toluene [cytosol]

128. L-tryptophan reversible transport via proton symport (periplasm)
   H+ [periplasm] + L-Tryptophan [periplasm] ⇌ H+ [cytosol] + L-Tryptophan [cytosol]
   Genes: WP_047213152.1

129. L-tyrosine reversible transport via proton symport (periplasm)
   H+ [periplasm] + L-Tyrosine [periplasm] ⇌ H+ [cytosol] + L-Tyrosine [cytosol]
   Genes: WP_047213152.1 or WP_047214222.1 or WP_047214621.1

130. UHBZ1t LPAREN pp RPAREN
   H+ [periplasm] + 4-Hydroxybenzoate [periplasm] ⇌ 4-Hydroxybenzoate [cytosol] + H+ [cytosol]
   Genes: WP_047214185.1

131. Uracil transport in via proton symport (periplasm)
   H+ [periplasm] + Uracil [periplasm] → H+ [cytosol] + Uracil [cytosol]
   Genes: WP_047215692.1

132. Urea transport via facilitate diffusion (periplasm)
   Urea [periplasm] ⇌ Urea [cytosol]
   Genes: WP_083566769.1

133. L-valine transport via ABC system (periplasm)
   ATP [cytosol] + H2O [cytosol] + L-Valine [periplasm] → ADP [cytosol] + H+ [cytosol] + Phosphate [cytosol] + L-Valine [cytosol]
   Genes: (WP_047213076.1 and WP_047213078.1 and WP_047213079.1 and WP_047213081.1 and WP_047213083.1) or (WP_047213076.1 and WP_047213078.1 and WP_047213079.1 and WP_047213081.1 and WP_047216452.1) or (WP_047213078.1 and WP_047213081.1 and WP_047213083.1 and WP_047216030.1 and WP_047216033.1) or (WP_047213083.1 and WP_047214487.1 and WP_047215583.1 and WP_047215584.1 and WP_047216034.1)

134. Vanillinproton symport transport
   H+ [periplasm] + Vanillin [periplasm] ⇌ H+ [cytosol] + Vanillin [cytosol]
   Genes: WP_047212645.1

135. L-arabinose transport via proton symport (periplasm)
   L-Arabinose [periplasm] + H+ [periplasm] ⇌ L-Arabinose [cytosol] + H+ [cytosol]
   Genes: WP_047215080.1

136. L-arabinose transport via proton antiport (periplasm)
   L-Arabinose [cytosol] + H+ [periplasm] → H+ [cytosol] + L-Arabinose [periplasm]
   Genes: WP_047215489.1

137. Arsenate reversible transport via symport (periplasm)
   H+ [periplasm] + Arsenate [periplasm] ⇌ Arsenate [cytosol] + H+ [cytosol]

138. Arsenate transporter via sodium antiport (periplasm)
   Arsenate [cytosol] + Sodium [periplasm] → Sodium [cytosol] + Arsenate [periplasm]
   Genes: WP_047214006.1

139. Cadmium (Cd+2) transport out via proton antiport (periplasm)
   Cadmium [cytosol] + H+ [periplasm] + Potassium [periplasm] → H+ [cytosol] + Potassium [cytosol] + Cadmium [periplasm]
   Genes: WP_047212552.1 and WP_047214264.1 and WP_047214330.1 and WP_047214331.1

140. Ammonium transport out via K+ antiport (periplasm)
   Potassium [cytosol] + Ammonium [periplasm] → Ammonium [cytosol] + Potassium [periplasm]
   Genes: WP_047215824.1

141. Cobalt transport out via proton antiporter (periplasm)
   Co2+ [cytosol] + H+ [periplasm] + Potassium [periplasm] → H+ [cytosol] + Potassium [cytosol] + Co2+ [periplasm]
   Genes: WP_047212552.1 and WP_047214264.1 and WP_047214330.1 and WP_047214331.1

142. Iron(II) transport out via antiport (periplasm)
   Fe2+ [cytosol] + H+ [periplasm] + Potassium [periplasm] → H+ [cytosol] + Potassium [cytosol] + Fe2+ [periplasm]
   Genes: WP_047212552.1 and WP_047214264.1 and WP_047214330.1 and WP_047214331.1

143. Iron (II) transport via ABC system (GTP) (periplasm)
   GTP [cytosol] + H2O [cytosol] + Fe2+ [periplasm] → Fe2+ [cytosol] + GDP [cytosol] + H+ [cytosol] + Phosphate [cytosol]
   Genes: WP_047214833.1

144. Nickel transport out via antiport (periplasm)
   Nickel [cytosol] + H+ [periplasm] + Potassium [periplasm] → H+ [cytosol] + Potassium [cytosol] + Nickel [periplasm]
   Genes: WP_047212552.1 and WP_047214264.1 and WP_047214330.1 and WP_047214331.1

145. Zinc transport out via antiport (periplasm)
   Zinc [cytosol] + H+ [periplasm] + Potassium [periplasm] → H+ [cytosol] + Potassium [cytosol] + Zinc [periplasm]
   Genes: WP_047212552.1 and WP_047214264.1 and WP_047214330.1 and WP_047214331.1

146. D-carnitine outward transport (H+ antiport)
   D-Carnitine [periplasm] + H+ [periplasm] ⇌ D-Carnitine [cytosol] + H+ [cytosol]
   Genes: WP_047214077.1 or WP_052892594.1

147. L-carnitine/D-carnitine antiporter (periplasm)
   D-Carnitine [cytosol] + L-Carnitine [periplasm] → L-Carnitine [cytosol] + D-Carnitine [periplasm]

148. L-cysteine uptake via ABC system (periplasm), EC 3.6.3.21
   ATP [cytosol] + H2O [cytosol] + L-Cysteine [periplasm] → ADP [cytosol] + L-Cysteine [cytosol] + H+ [cytosol] + Phosphate [cytosol]
   Genes: WP_047213008.1 and WP_047213009.1 and WP_047213390.1

149. L-cysteine export via facilitated transport
   L-Cysteine [cytosol] → L-Cysteine [periplasm]
   Genes: WP_047213017.1 or WP_047215228.1 or WP_047216649.1

150. D-arabinose transport via proton symport (periplasm)
   H+ [periplasm] + D Arabinose [periplasm] → H+ [cytosol] + D Arabinose [cytosol]
   Genes: WP_047215080.1

151. D-arabinose transport via proton antiport (periplasm)
   H+ [periplasm] + D Arabinose [cytosol] → H+ [cytosol] + D Arabinose [periplasm]
   Genes: WP_047213979.1 or WP_047215489.1

152. Indole transport via proton symport, irreversible (periplasm)
   H+ [cytosol] + Indole [cytosol] → H+ [periplasm] + Indole [periplasm]
   Genes: WP_047216157.1 or (WP_047215821.1 and WP_047216158.1) or (WP_047216157.1 and WP_047216158.1) or (WP_047213893.1 and WP_047215821.1 and WP_047216158.1)

153. Indole transport via proton symport, reversible (periplasm)
   H+ [periplasm] + Indole [periplasm] ⇌ H+ [cytosol] + Indole [cytosol]

154. Lactose transport via proton aniport (periplasm)
   Lactose [cytosol] + H+ [periplasm] → H+ [cytosol] + Lactose [periplasm]
   Genes: WP_047215489.1

155. Lactose transport via proton symport (periplasm)
   H+ [periplasm] + Lactose [periplasm] ⇌ H+ [cytosol] + Lactose [cytosol]

156. L-lysine transport via ABC system (periplasm), EC 3.6.3.21
   ATP [cytosol] + H2O [cytosol] + L-Lysine [periplasm] → ADP [cytosol] + H+ [cytosol] + L-Lysine [cytosol] + Phosphate [cytosol]
   Genes: WP_047213390.1 and WP_047214615.1

157. L-lysine transport out via proton antiport (cytoplasm to periplasm)
   L-Lysine [cytosol] + H+ [periplasm] → H+ [cytosol] + L-Lysine [periplasm]
   Genes: WP_047215097.1

158. Melibiose transport in via symport (periplasm)
   H+ [periplasm] + Melibiose [periplasm] → H+ [cytosol] + Melibiose [cytosol]
   Genes: WP_047212812.1

159. Melibiose transport in via antiport (periplasm)
   Melibiose [cytosol] + H+ [periplasm] → H+ [cytosol] + Melibiose [periplasm]
   Genes: WP_047215489.1

160. Spermidine transport via ABC system (periplasm), EC 3.6.3.31
   ATP [cytosol] + H2O [cytosol] + Spermidine [periplasm] → ADP [cytosol] + H+ [cytosol] + Phosphate [cytosol] + Spermidine [cytosol]
   Genes: WP_047213606.1 and WP_047214293.1 and WP_047214295.1

161. Spermidine transport out via proton antiport (periplasm)
   Spermidine [cytosol] + H+ [periplasm] → H+ [cytosol] + Spermidine [periplasm]
   Genes: WP_047212599.1 and WP_047212784.1

162. L-threonine transport via ABC system (periplasm)
   ATP [cytosol] + H2O [cytosol] + L-Threonine [periplasm] → ADP [cytosol] + H+ [cytosol] + Phosphate [cytosol] + L-Threonine [cytosol]
   Genes: (WP_047213076.1 and WP_047213078.1 and WP_047213079.1 and WP_047213081.1 and WP_047213083.1) or (WP_047213076.1 and WP_047213078.1 and WP_047213079.1 and WP_047213081.1 and WP_047216452.1) or (WP_047213078.1 and WP_047213081.1 and WP_047213083.1 and WP_047216030.1 and WP_047216033.1)

163. L-threonine efflux transport via proton antiport (periplasm)
   L-Threonine [cytosol] + H+ [periplasm] → H+ [cytosol] + L-Threonine [periplasm]
   Genes: WP_047213318.1 or WP_047215292.1